Organism: Streptomyces mexicanus. Proteins placed by automatic annotation (unreviewed entries).

Member. Genes: H1R13_29420 (A0A7X1I536)
  a CDP-1,2-diacyl-sn-glycerol + 1D-myo-inositol 3-phosphate = a 1,2-diacyl-sn-glycero-3-phospho-(1D-myo-inositol-3-phosphate) + CMP + H(+) [RHEA:60504]
  1,2-di-(9Z-octadecenoyl)-sn-glycero-3-cytidine-5'-diphosphate + 1D-myo-inositol 3-phosphate = 1,2-di-(9Z-octadecenoyl)-sn-glycero-3-phospho-(1D-myo-inositol-3-phosphate) + CMP + H(+) [RHEA:61216]

Pathway: phosphatidylinositol phosphate biosynthesis (phospholipid metabolism) in Streptomyces mexicanus.
